Pathway: Steroid biosynthesis - Planococcus dechangensis
KEGG pathway pdec00100
Organism: Planococcus dechangensis (Prokaryotes > Bacteria > Bacilli > Planococcus)
The steps and any description are KEGG's general ones. This genome's genes are matched to them by orthology.
Class: Metabolism > Lipid metabolism

[Reactions]
- trans,trans-Farnesyl diphosphate => Presqualene diphosphate. 2 trans,trans-Farnesyl diphosphate <=> Diphosphate + Presqualene diphosphate (R00702, EC 2.5.1.21). Catalysed by farnesyl-diphosphate farnesyltransferase: H1Q58_02645.
- Presqualene diphosphate => Squalene. Presqualene diphosphate + NADPH + H+ <=> Diphosphate + Squalene + NADP+ (R02872, EC 2.5.1.21). Catalysed by farnesyl-diphosphate farnesyltransferase: H1Q58_02645.
